Pathway: Phenylalanine metabolism - Christiangramia flava
KEGG pathway gfl00360
Organism: Christiangramia flava (Prokaryotes > Bacteria > Bacteroidota > Christiangramia)
Genes are placed on KEGG's reference pathway by orthology. The organism may not use every step.
Class: Metabolism > Amino acid metabolism

## Reactions
* trans-Cinnamate => cis-3-(3-Carboxyethenyl)-3,5-cyclohexadiene-1,2-diol. trans-Cinnamate + Oxygen + NADH + H+ <=> cis-3-(3-Carboxyethenyl)-3,5-cyclohexadiene-1,2-diol + NAD+ (R06783, EC 1.14.12.19). Catalysed by 3-phenylpropionate/trans-cinnamate dioxygenase ferredoxin reductase component: GRFL_1778.
* 2-Hydroxy-6-ketononatrienedioate => 2-Hydroxy-2,4-pentadienoate. 2-Hydroxy-6-ketononatrienedioate + H2O <=> 2-Hydroxy-2,4-pentadienoate + Fumarate (R06789, EC 3.7.1.14). Catalysed by 2-hydroxy-6-oxonona-2,4-dienedioate hydrolase: GRFL_0741.
* 4-Hydroxy-2-oxopentanoate => Acetaldehyde. Acetaldehyde + Pyruvate <=> 4-Hydroxy-2-oxopentanoate (R00750, EC 4.1.3.39). Catalysed by 4-hydroxy 2-oxovalerate aldolase: GRFL_0092.
* Phenylacetic acid => Phenylacetyl-CoA. ATP + Phenylacetic acid + CoA <=> AMP + Diphosphate + Phenylacetyl-CoA (R02539, EC 6.2.1.30). Catalysed by phenylacetate-CoA ligase: GRFL_3322.
* Phenylacetyl-CoA => 2-(1,2-Epoxy-1,2-dihydrophenyl)acetyl-CoA. Phenylacetyl-CoA + Oxygen + NADPH + H+ <=> 2-(1,2-Epoxy-1,2-dihydrophenyl)acetyl-CoA + H2O + NADP+ (R09838, EC 1.14.13.149). Catalysed by ring-1,2-phenylacetyl-CoA epoxidase subunit PaaE: GRFL_1351.
* (3S)-3-Hydroxyadipyl-CoA => 3-Oxoadipyl-CoA. (3S)-3-Hydroxyadipyl-CoA + NAD+ <=> 3-Oxoadipyl-CoA + NADH + H+ (R06941, EC 1.1.1.157). Catalysed by 3-hydroxybutyryl-CoA dehydrogenase: GRFL_0406.
* 2-Hydroxy-6-oxonona-2,4-diene-1,9-dioate => Succinate + 2-Hydroxy-2,4-pentadienoate. 2-Hydroxy-2,4-pentadienoate + Succinate <=> 2-Hydroxy-6-oxonona-2,4-diene-1,9-dioate + H2O (R02603, EC 3.7.1.14). Catalysed by 2-hydroxy-6-oxonona-2,4-dienedioate hydrolase: GRFL_0741.
* Phenylpropanoate => cis-3-(Carboxy-ethyl)-3,5-cyclo-hexadiene-1,2-diol. Phenylpropanoate + Oxygen + NADH + H+ <=> cis-3-(Carboxy-ethyl)-3,5-cyclo-hexadiene-1,2-diol + NAD+ (R06782, EC 1.14.12.19). Catalysed by 3-phenylpropionate/trans-cinnamate dioxygenase ferredoxin reductase component: GRFL_1778.
* Phenylpyruvate <=> L-Phenylalanine. L-Phenylalanine + 2-Oxoglutarate <=> Phenylpyruvate + L-Glutamate (R00694, EC 2.6.1.1, 2.6.1.9). Catalysed by aspartate aminotransferase: GRFL_0668, GRFL_2207; histidinol-phosphate aminotransferase: GRFL_2031, GRFL_3490.
* D-Phenylalanine => Phenylpyruvate. D-Phenylalanine + H2O + Quinone <=> Phenylpyruvate + Ammonia + Hydroquinone (R01374, EC 1.4.5.1). Catalysed by D-amino-acid dehydrogenase: GRFL_0579, GRFL_0849.
* Phenylpyruvate => 2-Hydroxyphenylacetate. Phenylpyruvate + Oxygen <=> 2-Hydroxyphenylacetate + CO2 (R01372, EC 1.13.11.27). Catalysed by 4-hydroxyphenylpyruvate dioxygenase: GRFL_1253.
* 2-Phenylacetamide => Phenylacetic acid. 2-Phenylacetamide + H2O <=> Phenylacetic acid + Ammonia (R02540, EC 3.5.1.4). Catalysed by amidase: GRFL_2570.
* L-Phenylalanine => 2-Phenylacetamide. L-Phenylalanine + Oxygen <=> 2-Phenylacetamide + CO2 (R00698, EC 1.11.1.21). Catalysed by catalase-peroxidase: GRFL_1818.
* L-Phenylalanine => L-Tyrosine. Tetrahydrobiopterin + L-Phenylalanine + Oxygen <=> Dihydrobiopterin + L-Tyrosine + H2O (R01795, EC 1.14.16.1). Catalysed by phenylalanine-4-hydroxylase: GRFL_2022.
